A KEGG organism pathway
Organism: Corynebacterium macginleyi (Prokaryotes > Bacteria > Actinomycetota > Corynebacterium)
Projected from a reference pathway through KEGG orthologs, so not all of it need apply to this organism.

Reactions:
- 2-Oxo-3-hydroxy-4-phosphobutanoate <=> O-Phospho-4-hydroxy-L-threonine. O-Phospho-4-hydroxy-L-threonine + 2-Oxoglutarate <=> 2-Oxo-3-hydroxy-4-phosphobutanoate + L-Glutamate (R05085, EC 2.6.1.52). Catalysed by phosphoserine aminotransferase: serC (GWO64_008605).
- D-Ribose 5-phosphate + D-Glyceraldehyde 3-phosphate + L-Glutamine => Pyridoxal phosphate. D-Ribose 5-phosphate + D-Glyceraldehyde 3-phosphate + L-Glutamine <=> Pyridoxal phosphate + L-Glutamate + 3 H2O + Orthophosphate (R10089, EC 4.3.3.6). Catalysed by pyridoxal 5'-phosphate synthase pdxS subunit: pdxS (GWO64_009895); pyridoxal 5'-phosphate synthase pdxT subunit: pdxT (GWO64_009890).
- O-Phospho-4-hydroxy-L-threonine => 4-Hydroxy-L-threonine. O-Phospho-4-hydroxy-L-threonine + H2O <=> 4-Hydroxy-L-threonine + Orthophosphate (R05086, EC 4.2.3.1). Catalysed by threonine synthase: GWO64_003985.
- Pyridoxal => Pyridoxal phosphate. ATP + Pyridoxal <=> ADP + Pyridoxal phosphate (R00174, EC 2.7.1.35). Catalysed by pyridoxine kinase: pdxY (GWO64_003575).
- Pyridoxine => Pyridoxine phosphate. ATP + Pyridoxine <=> ADP + Pyridoxine phosphate (R01909, EC 2.7.1.35). Catalysed by pyridoxine kinase: pdxY.
- Pyridoxamine => Pyridoxamine phosphate. ATP + Pyridoxamine <=> ADP + Pyridoxamine phosphate (R02493, EC 2.7.1.35). Catalysed by pyridoxine kinase: pdxY.

The pathway described above: Vitamin B6 metabolism - Corynebacterium macginleyi
KEGG pathway cmf00750
Class: Metabolism > Metabolism of cofactors and vitamins

Modules complete in this genome:
- Pyridoxal phosphate biosynthesis, R5P + glyceraldehyde-3P + glutamine => pyridoxal-P (M00916)
